Pathway: N-Glycan biosynthesis - Porcisia hertigi
KEGG pathway phet00510
Organism: Porcisia hertigi (Eukaryotes > Protists > Euglenozoa > Kinetoplasts)
Derived from the reference map by orthology, which does not show that the pathway is active here.
Class: Metabolism > Glycan biosynthesis and metabolism

[N-glycan precursor trimming (module M00073, partly present)]
Step 1: (Glc)3 (GlcNAc)2 (Man)9 (Asn)1 => (Glc)2 (GlcNAc)2 (Man)9 (Asn)1. H2O + G00009 <=> beta-D-Glucose + G00171 (R05979, EC 3.2.1.106). Catalysed by mannosyl-oligosaccharide glucosidase: JKF63_03645 (94289723).
Step 2: (Glc)2 (GlcNAc)2 (Man)9 (Asn)1 => (Glc)1 (GlcNAc)2 (Man)9 (Asn)1. H2O + G00171 <=> D-Glucose + G00010 (R05980, EC 3.2.1.207). Catalysed by mannosyl-oligosaccharide alpha-1,3-glucosidase: JKF63_06492 (94292518).
Step 3: (Glc)1 (GlcNAc)2 (Man)9 (Asn)1 => (GlcNAc)2 (Man)9 (Asn)1. H2O + G00010 <=> D-Glucose + G00011 (R05981, EC 3.2.1.207). Catalysed by mannosyl-oligosaccharide alpha-1,3-glucosidase: JKF63_06492.
Step 4: (GlcNAc)2 (Man)9 (Asn)1 => (GlcNAc)2 (Man)8 (Asn)1. Reaction R06722. No gene is listed for this step.
Step 5: (GlcNAc)2 (Man)8 (Asn)1 => (GlcNAc)2 (Man)5 (Asn)1. Reaction R12479. No gene is listed for this step.

[Further reactions]
* Dolichyl phosphate => N-Acetyl-D-glucosaminyldiphosphodolichol. UDP-N-acetyl-alpha-D-glucosamine + Dolichyl phosphate <=> UMP + N-Acetyl-D-glucosaminyldiphosphodolichol (R05969, EC 2.7.8.15). Catalysed by UDP-N-acetylglucosamine--dolichyl-phosphate N-acetylglucosaminephosphotransferase: JKF63_00695 (94286823).
* N-Acetyl-D-glucosaminyldiphosphodolichol => N,N'-Chitobiosyldiphosphodolichol. UDP-N-acetyl-D-glucosamine + N-Acetyl-D-glucosaminyldiphosphodolichol <=> UDP + N,N'-Chitobiosyldiphosphodolichol (R05970, EC 2.4.1.141). Catalysed by beta-1,4-N-acetylglucosaminyltransferase: JKF63_02850 (94288951).
* N,N'-Chitobiosyldiphosphodolichol => (GlcNAc)2 (Man)1 (PP-Dol)1. GDP-D-mannose + N,N'-Chitobiosyldiphosphodolichol <=> GDP + G00003 (R05972, EC 2.4.1.142). Catalysed by beta-1,4-mannosyltransferase: JKF63_06576 (94292602).
* (GlcNAc)2 (Man)1 (PP-Dol)1 => (GlcNAc)2 (Man)2 (PP-Dol)1. GDP-D-mannose + G00003 <=> GDP + G00004 (R05973, EC 2.4.1.132). Catalysed by alpha-1,3/alpha-1,6-mannosyltransferase: JKF63_01808 (94287931).
* (GlcNAc)2 (Man)2 (PP-Dol)1 => (GlcNAc)2 (Man)3 (PP-Dol)1. GDP-D-mannose + G00004 <=> GDP + G00005 (R06238, EC 2.4.1.257). Catalysed by alpha-1,3/alpha-1,6-mannosyltransferase: JKF63_01808.
* (GlcNAc)2 (Man)3 (PP-Dol)1 => (GlcNAc)2 (Man)4 (PP-Dol)1. G00005 + GDP-D-mannose <=> G10526 + GDP (R06127, EC 2.4.1.131). Catalysed by alpha-1,2-mannosyltransferase: JKF63_01522 (94287646).
* (GlcNAc)2 (Man)4 (PP-Dol)1 => (GlcNAc)2 (Man)5 (PP-Dol)1. G10526 + GDP-D-mannose <=> G00006 + GDP (R06128, EC 2.4.1.131). Catalysed by alpha-1,2-mannosyltransferase: JKF63_01522.
* (GlcNAc)2 (Man)5 (PP-Dol)1 => (GlcNAc)2 (Man)6 (PP-Dol)1. Dolichyl phosphate D-mannose + G00006 <=> Dolichyl phosphate + G10595 (R06258, EC 2.4.1.258). Catalysed by alpha-1,3-mannosyltransferase: JKF63_00198 (94286327).
* (Glc)3 (GlcNAc)2 (Man)9 (PP-Dol)1 + Protein asparagine => Dolichyl diphosphate + (Glc)3 (GlcNAc)2 (Man)9 (Asn)1. Protein asparagine + G00008 <=> Dolichyl diphosphate + G00009 (R05976, EC 2.4.99.18). Catalysed by dolichyl-diphosphooligosaccharide---protein glycosyltransferase: JKF63_01107 (94287233).
* GDP-mannose + Dolichyl phosphate => Dolichyl phosphate D-mannose. GDP-mannose + Dolichyl phosphate <=> GDP + Dolichyl phosphate D-mannose (R01009, EC 2.4.1.83). Catalysed by dolichol-phosphate mannosyltransferase: JKF63_00018 (94286149); dolichol phosphate-mannose biosynthesis regulatory protein: JKF63_06119 (94292147).
* Dolichyl diphosphate => Dolichyl phosphate. Dolichyl diphosphate + H2O <=> Dolichyl phosphate + Orthophosphate (R01004, EC 3.6.1.43). Catalysed by dolichyldiphosphatase: JKF63_02837 (94288938).
